L-lysine degradation via saccharopine pathway in Capitella teleta

Class: Amino-acid degradation. Proteins placed by automatic annotation (unreviewed entries).

Other members. Genes: CapteG173154 (R7TXE5), CapteG221108 (R7VCP9)
